Alanine and Aspartate Metabolism in Ectothiorhodosinus mongolicus M9
Subsystem of EMBL GEMs Ectothiorhodosinus mongolicus M9, a genome-scale metabolic model of Ectothiorhodosinus mongolicus M9. It holds 5 reactions and 6 genes.
The model file names no subsystems; reactions are grouped by the subsystem or pathway that their identifiers have in BiGG, VMH, KEGG or MetaCyc, so a group may be only a fragment of its pathway.

- L-Alanine <-> D-Alanine in the cytosol. Alanine racemase (EC 5.1.1.1), encoded by WP_076756068.1.
- 2-Oxoglutarate + L-Alanine <-> L-Glutamate + Pyruvate in the cytosol. L-alanine transaminase (EC 2.6.1.2), encoded by WP_076754262.1.
- 2-Oxoglutarate + L-Aspartate <-> L-Glutamate + Oxaloacetate in the cytosol. Aspartate transaminase (EC 2.6.1.1), encoded by WP_076754439.1.
- L-Aspartate + ATP + L-Glutamine + H2O -> AMP + L-Asparagine + L-Glutamate + H+ + Diphosphate in the cytosol. Asparagine synthase (glutamine-hydrolysing) (EC 6.3.5.4), encoded by WP_076754498.1 or WP_076755437.1.
- L-Aspartate + H2O + O2 -> Hydrogen peroxide + Ammonium + Oxaloacetate in the cytosol. L-aspartate oxidase (EC 1.4.3.2), encoded by WP_076754410.1.

Genes: WP_076756068.1, WP_076754262.1, WP_076754498.1, WP_076755437.1, WP_076754410.1, WP_076754439.1